Organism: Nocardioides terrae. Proteins placed by automatic annotation (unreviewed entries).

Sub-pathway: 7,8-dihydroneopterin triphosphate from GTP
Step 1 of 1: GTP cyclohydrolase I (EC 3.5.4.16). Genes: folE (SAMN04487968_104225, A0A1I1H8F3), folE (SAMN04487968_11131, A0A1I1LWX2)
  GTP + H2O = 7,8-dihydroneopterin 3'-triphosphate + formate + H(+) [RHEA:17473]

Pathway: 7,8-dihydroneopterin triphosphate biosynthesis (cofactor biosynthesis) in Nocardioides terrae.
